L-isoleucine biosynthesis in Chromohalobacter marismortui

Class: Amino-acid biosynthesis. Proteins placed by automatic annotation (unreviewed entries).

Sub-pathway: 2-oxobutanoate from L-threonine
Step 1 of 1: threonine ammonia-lyase (EC 4.3.1.19). Genes: ilvA (C8E00_104344, A0A4R7NMX2)
  L-threonine = 2-oxobutanoate + NH4(+) [RHEA:22108]

Sub-pathway: L-isoleucine from 2-oxobutanoate
Step 1 of 4: acetolactate synthase (EC 2.2.1.6). Genes: C8E00_109105 (A0A4R7NF58), C8E00_109106 (A0A4V3F2W5)
  2 pyruvate + H(+) = (2S)-2-acetolactate + CO2 [RHEA:25249]
Step 2 of 4: ketol-acid reductoisomerase (NADP(+)) (EC 1.1.1.86); ketol-acid reductoisomerase [NAD(P)(+)] (EC 1.1.1.383). Genes: ilvC (C8E00_109108, A0A4R7NFT7)
  (2R)-2,3-dihydroxy-3-methylbutanoate + NADP(+) = (2S)-2-acetolactate + NADPH + H(+) [RHEA:22068]
  (2R,3R)-2,3-dihydroxy-3-methylpentanoate + NADP(+) = (S)-2-ethyl-2-hydroxy-3-oxobutanoate + NADPH + H(+) [RHEA:13493]
Step 3 of 4: dihydroxy-acid dehydratase (EC 4.2.1.9). Genes: ilvD (C8E00_10550, A0A4V3F3I5)
  (2R)-2,3-dihydroxy-3-methylbutanoate = 3-methyl-2-oxobutanoate + H2O [RHEA:24809]
  (2R,3R)-2,3-dihydroxy-3-methylpentanoate = (S)-3-methyl-2-oxopentanoate + H2O [RHEA:27694]
Step 4 of 4: branched-chain-amino-acid transaminase (EC 2.6.1.42). Genes: C8E00_10725 (A0A4V3F355)
  L-leucine + 2-oxoglutarate = 4-methyl-2-oxopentanoate + L-glutamate [RHEA:18321]
  L-valine + 2-oxoglutarate = 3-methyl-2-oxobutanoate + L-glutamate [RHEA:24813]
  L-isoleucine + 2-oxoglutarate = (S)-3-methyl-2-oxopentanoate + L-glutamate [RHEA:24801]
